M0RC78
Organism: Rattus norvegicus (translated from human by orthology)
Identifier: M0RC78

Regulation collected from pathway and interaction resources:
- M0RC78 acts on M0RC78 [CellChatDB; PMID 32694982, 35253643]
- E2f4 regulates transcription of M0RC78 [HTRIdb; PMID 17531812]